Pentose phosphate pathway in Allostigmatella aurantiaca

Class: Carbohydrate degradation. Proteins placed by automatic annotation (unreviewed entries).

Sub-pathway: D-glyceraldehyde 3-phosphate and beta-D-fructose 6-phosphate from D-ribose 5-phosphate and D-xylulose 5-phosphate (non-oxidative stage)
Step 2 of 3: transaldolase (EC 2.2.1.2). Genes: tal (SAMN05444354_108198, A0A1H7SY57), tal (SAMN05444354_11223, A0A1H7VV62)
  D-sedoheptulose 7-phosphate + D-glyceraldehyde 3-phosphate = D-erythrose 4-phosphate + beta-D-fructose 6-phosphate [RHEA:17053]

Sub-pathway: D-ribulose 5-phosphate from D-glucose 6-phosphate (oxidative stage)
Step 1 of 3: glucose-6-phosphate dehydrogenase (NADP(+)) (EC 1.1.1.49); glucose-6-phosphate dehydrogenase [NAD(P)(+)] (EC 1.1.1.363). Genes: zwf (SAMN05444354_12313, A0A1H8B7X7)
  D-glucose 6-phosphate + NADP(+) = 6-phospho-D-glucono-1,5-lactone + NADPH + H(+) [RHEA:15841]
Step 2 of 3: 6-phosphogluconolactonase (EC 3.1.1.31). Genes: pgl (SAMN05444354_12314, A0A1H8B6C7)
  6-phospho-D-glucono-1,5-lactone + H2O = 6-phospho-D-gluconate + H(+) [RHEA:12556]
Step 3 of 3: phosphogluconate dehydrogenase (NADP(+)-dependent, decarboxylating) (EC 1.1.1.44). Genes: SAMN05444354_12315 (A0A1H8B703)
  6-phospho-D-gluconate + NADP(+) = D-ribulose 5-phosphate + CO2 + NADPH [RHEA:10116]
